Organism: Chryseobacterium taiwanense. Proteins placed by automatic annotation (unreviewed entries).

Member: starch synthase (EC 2.4.1.21). Genes: glgA (RM51_04025, A0A0B4DHI9)
  [(1->4)-alpha-D-glucosyl](n) + ADP-alpha-D-glucose = [(1->4)-alpha-D-glucosyl](n+1) + ADP + H(+) [RHEA:18189]
Other members. Genes: glgB (RM51_04030, A0A0B4DB43)

Pathway: glycogen biosynthesis (glycan biosynthesis) in Chryseobacterium taiwanense.
